One subsystem of Path2Models BMID000000140267, a genome-scale metabolic model of Korarchaeum cryptofilum (strain OPF8): 2 reactions and 2 genes.
The model assigns no subsystems; reactions are grouped by the KEGG pathway of their KEGG reaction, so a group may be only a fragment of its pathway. Arrows are two-way because the pipeline did not curate directions.

1. L-tyrosine:2-oxoglutarate aminotransferase, EC 2.6.1.1, 2.6.1.5, 2.6.1.57, 2.6.1.9
   2-oxoglutarate + L-tyrosine zwitterion <-> 3-(4-hydroxyphenyl)pyruvate + L-glutamate  (intracellular)
   Genes: KCR_RS04925 or KCR_RS06230

2. L-Tyrosine:oxygen oxidoreductase (deaminating), EC 1.4.3.2
   H(+) + H2O + dioxygen + L-tyrosine zwitterion <-> H(+) + NH4(+) + 3-(4-hydroxyphenyl)pyruvate + hydrogen peroxide  (intracellular)
   Genes: KCR_RS04925 or KCR_RS06230

Genes: KCR_RS04925, KCR_RS06230

Subsystem: Isoquinoline alkaloid biosynthesis